# DNA damage response > nucleotide excision repair (NER) > global genome nucleotide excision repair (GG-NER)

Organism: Cenchrus purpureus
Source: MapMan bin assignment (PLAZA 5.0)

DNA damage response > nucleotide excision repair (NER) > global genome nucleotide excision repair (GG-NER) > multifunctional centrin (CEN1/2) (2):
GWHGAORA006323, GWHGAORA049574

DNA damage response > nucleotide excision repair (NER) > global genome nucleotide excision repair (GG-NER) > DNA repair protein (XPC) (2):
- GWHGAORA002163
- GWHGAORA036409

DNA damage response > nucleotide excision repair (NER) > global genome nucleotide excision repair (GG-NER) > UV-damaged DNA-binding protein (UV-DDB) heterodimer (4):
- GWHGAORA004084
- GWHGAORA033447
- GWHGAORA039053
- GWHGAORA041397

Identifier: 14.6.1
Parent bin: DNA damage response > nucleotide excision repair (NER)
Child terms with annotated genes: DNA damage response > nucleotide excision repair (NER) > global genome nucleotide excision repair (GG-NER) > multifunctional centrin (CEN1/2) (2); DNA damage response > nucleotide excision repair (NER) > global genome nucleotide excision repair (GG-NER) > DNA repair protein (XPC) (2); DNA damage response > nucleotide excision repair (NER) > global genome nucleotide excision repair (GG-NER) > UV-damaged DNA-binding protein (UV-DDB) heterodimer (4)
